One subsystem of EMBL GEMs Hirschia baltica ATCC 49814, a genome-scale metabolic model of Hirschia baltica ATCC 49814: 6 reactions and 4 genes.
The model file names no subsystems; reactions are grouped by the subsystem or pathway that their identifiers have in BiGG, VMH, KEGG or MetaCyc, so a group may be only a fragment of its pathway.

reaction | equation | compartment | EC | gene rule | PMID
Alpha-glucuronidase, de-branching xylan | H2O + Xylan (4 backbone units, 1 glcur side chain) ⇌ D-Glucuronate + Xylotetraose | cytosol | - | WP_015828615.1 | -
Exo-xylosidase | 3 H2O + Xylotetraose ⇌ 4 D-Xylose | cytosol | - | WP_015828287.1 or WP_015828468.1 | -
Exo-xylosidase | 2 H2O + Xylotriose ⇌ 3 D-Xylose | cytosol | - | WP_015828287.1 or WP_015828468.1 | -
Exo-xylosidase | H2O + Xylobiose ⇌ 2 D-Xylose | cytosol | - | WP_015828287.1 or WP_015828468.1 | -
Xylanase (endo-acting) (extracellular) | H2O + Xylan (12 backbone units, 3 glcur side chain) → Xylan (4 backbone units, 1 glcur side chain) + Xylan (8 backbone units, 2 glcur side chain) | extracellular space | - | WP_015828624.1 | -
Xylanase (endo-acting) (extracellular) | H2O + Xylan (8 backbone units, 2 glcur side chain) → 2 Xylan (4 backbone units, 1 glcur side chain) | extracellular space | - | WP_015828624.1 | -

Subsystem: Xylan Metabolism